Organism: Calocera viscosa TUFC12733. Proteins placed by automatic annotation (unreviewed entries).

Member: phosphatidylethanolamine N-methyltransferase (EC 2.1.1.17). Genes: CALVIDRAFT_68723 (A0A167N9C8)
  a 1,2-diacyl-sn-glycero-3-phosphoethanolamine + S-adenosyl-L-methionine = a 1,2-diacyl-sn-glycero-3-phospho-N-methylethanolamine + S-adenosyl-L-homocysteine + H(+) [RHEA:11164]
Member: phosphatidyl-N-methylethanolamine N-methyltransferase (EC 2.1.1.71). Genes: CALVIDRAFT_479822 (A0A167N9R9)
  a 1,2-diacyl-sn-glycero-3-phospho-N,N-dimethylethanolamine + S-adenosyl-L-methionine = a 1,2-diacyl-sn-glycero-3-phosphocholine + S-adenosyl-L-homocysteine + H(+) [RHEA:32739]
  a 1,2-diacyl-sn-glycero-3-phospho-N-methylethanolamine + S-adenosyl-L-methionine = a 1,2-diacyl-sn-glycero-3-phospho-N,N-dimethylethanolamine + S-adenosyl-L-homocysteine + H(+) [RHEA:32735]

Pathway: phosphatidylcholine biosynthesis (phospholipid metabolism) in Calocera viscosa TUFC12733.
